Glycolysis in Leptospira brenneri

Class: Carbohydrate degradation. Proteins placed by automatic annotation (unreviewed entries).

Sub-pathway: D-glyceraldehyde 3-phosphate and glycerone phosphate from D-glucose
Step 2 of 4: glucose-6-phosphate isomerase (EC 5.3.1.9). Genes: pgi (EHQ30_06255, A0A2M9Y5J9)
  alpha-D-glucose 6-phosphate = beta-D-fructose 6-phosphate [RHEA:11816]
Step 3 of 4: 6-phosphofructokinase (EC 2.7.1.11); diphosphate--fructose-6-phosphate 1-phosphotransferase (EC 2.7.1.90). Genes: pfkA (EHQ30_12000, A0A2M9XY85)
  beta-D-fructose 6-phosphate + ATP = beta-D-fructose 1,6-bisphosphate + ADP + H(+) [RHEA:16109]
  beta-D-fructose 6-phosphate + diphosphate = beta-D-fructose 1,6-bisphosphate + phosphate + H(+) [RHEA:13613]

Sub-pathway: D-glyceraldehyde 3-phosphate from glycerone phosphate
Step 1 of 1: triose-phosphate isomerase (EC 5.3.1.1). Genes: tpiA (EHQ30_17950, A0A2M9Y249)
  D-glyceraldehyde 3-phosphate = dihydroxyacetone phosphate [RHEA:18585]

Sub-pathway: pyruvate from D-glyceraldehyde 3-phosphate
Step 2 of 5: phosphoglycerate kinase (EC 2.7.2.3). Genes: pgk (EHQ30_17945, A0A2M9Y1W7)
  (2R)-3-phosphoglycerate + ATP = (2R)-3-phospho-glyceroyl phosphate + ADP [RHEA:14801]
Step 3 of 5: phosphoglycerate mutase (2,3-diphosphoglycerate-dependent) (EC 5.4.2.11); phosphoglycerate mutase (2,3-diphosphoglycerate-independent) (EC 5.4.2.12). Genes: EHQ30_08185 (A0A2M9Y4F3)
  (2R)-2-phosphoglycerate = (2R)-3-phosphoglycerate [RHEA:15901]
Step 4 of 5: phosphopyruvate hydratase (EC 4.2.1.11). Genes: eno (EHQ30_16010, A0A2M9Y0X9)
  (2R)-2-phosphoglycerate = phosphoenolpyruvate + H2O [RHEA:10164]
Step 5 of 5: pyruvate kinase (EC 2.7.1.40). Genes: pyk (EHQ30_11630, A0A2M9XXZ6), pyk (EHQ30_09535, A0A2M9Y552)
  pyruvate + ATP = phosphoenolpyruvate + ADP + H(+) [RHEA:18157]
